A KEGG organism pathway
Organism: Lactiplantibacillus argentoratensis (Prokaryotes > Bacteria > Bacilli > Lactiplantibacillus)
Genes are placed on KEGG's reference pathway by orthology. The organism may not use every step.

Reactions
- UDP-N-acetyl-alpha-D-glucosamine => UDP-N-acetyl-3-(1-carboxyvinyl)-D-glucosamine. Phosphoenolpyruvate + UDP-N-acetyl-alpha-D-glucosamine <=> UDP-N-acetyl-3-(1-carboxyvinyl)-D-glucosamine + Orthophosphate (R00660, EC 2.5.1.7). Catalysed by UDP-N-acetylglucosamine 1-carboxyvinyltransferase: LPA65_02130, murA (LPA65_09605).
- UDP-N-acetyl-3-(1-carboxyvinyl)-D-glucosamine => UDP-N-acetylmuramate. UDP-N-acetylmuramate + NAD+ <=> UDP-N-acetyl-3-(1-carboxyvinyl)-D-glucosamine + NADH + H+ (R03191, EC 1.3.1.98). Catalysed by UDP-N-acetylmuramate dehydrogenase: murB (LPA65_03260).
- UDP-N-acetylmuramate => UDP-N-acetylmuramoyl-L-alanine. ATP + UDP-N-acetylmuramate + L-Alanine <=> ADP + Orthophosphate + UDP-N-acetylmuramoyl-L-alanine (R03193, EC 6.3.2.8). Catalysed by UDP-N-acetylmuramate--alanine ligase: LPA65_05835.
- UDP-N-acetylmuramoyl-L-alanine => UDP-N-acetylmuramoyl-L-alanyl-D-glutamate. ATP + UDP-N-acetylmuramoyl-L-alanine + D-Glutamate <=> ADP + Orthophosphate + UDP-N-acetylmuramoyl-L-alanyl-D-glutamate (R02783, EC 6.3.2.9). Catalysed by UDP-N-acetylmuramoylalanine--D-glutamate ligase: LPA65_08770.
- UDP-N-acetylmuramoyl-L-alanyl-gamma-D-glutamyl-L-lysine + D-Alanyl-D-alanine => UDPMurNAc(oyl-L-Ala-D-gamma-Glu-L-Lys-D-Ala-D-Ala). ATP + UDP-N-acetylmuramoyl-L-alanyl-gamma-D-glutamyl-L-lysine + D-Alanyl-D-alanine <=> ADP + Orthophosphate + UDPMurNAc(oyl-L-Ala-D-gamma-Glu-L-Lys-D-Ala-D-Ala) (R04573, EC 6.3.2.10). Catalysed by UDP-N-acetylmuramoyl-tripeptide--D-alanyl-D-alanine ligase: murF (LPA65_02170).
- UDPMurNAc(oyl-L-Ala-D-gamma-Glu-L-Lys-D-Ala-D-Ala) + di-trans,poly-cis-Undecaprenyl phosphate => MurAc(oyl-L-Ala-D-gamma-Glu-L-Lys-D-Ala-D-Ala)-diphospho-undecaprenol. UDPMurNAc(oyl-L-Ala-D-gamma-Glu-L-Lys-D-Ala-D-Ala) + di-trans,poly-cis-Undecaprenyl phosphate <=> UMP + MurAc(oyl-L-Ala-D-gamma-Glu-L-Lys-D-Ala-D-Ala)-diphospho-undecaprenol (R05629, EC 2.7.8.13). Catalysed by phospho-N-acetylmuramoyl-pentapeptide-transferase: LPA65_08775.
- MurAc(oyl-L-Ala-D-gamma-Glu-L-Lys-D-Ala-D-Ala)-diphospho-undecaprenol => Undecaprenyl-diphospho-N-acetylmuramoyl-(N-acetylglucosamine)-L-alanyl-gamma-D-glutamyl-L-lysyl-D-alanyl-D-alanine. MurAc(oyl-L-Ala-D-gamma-Glu-L-Lys-D-Ala-D-Ala)-diphospho-undecaprenol + UDP-N-acetyl-alpha-D-glucosamine <=> Undecaprenyl-diphospho-N-acetylmuramoyl-(N-acetylglucosamine)-L-alanyl-gamma-D-glutamyl-L-lysyl-D-alanyl-D-alanine + UDP (R05662, EC 2.4.1.227). Catalysed by UDP-N-acetylglucosamine--N-acetylmuramyl-(pentapeptide) pyrophosphoryl-undecaprenol N-acetylglucosamine transferase: LPA65_08765.
- Undecaprenyl-diphospho-N-acetylmuramoyl-(N-acetylglucosamine)-L-alanyl-gamma-D-glutamyl-L-lysyl-D-alanyl-D-alanine => Undecaprenyl-diphospho-N-acetylmuramoyl-(N-acetylglucosamine)-L-alanyl-D-isoglutaminyl-L-lysyl-D-alanyl-D-alanine. ATP + Undecaprenyl-diphospho-N-acetylmuramoyl-(N-acetylglucosamine)-L-alanyl-gamma-D-glutamyl-L-lysyl-D-alanyl-D-alanine + Ammonia <=> ADP + Orthophosphate + Undecaprenyl-diphospho-N-acetylmuramoyl-(N-acetylglucosamine)-L-alanyl-D-isoglutaminyl-L-lysyl-D-alanyl-D-alanine (R05030, EC 6.3.5.13). Catalysed by lipid II isoglutaminyl synthase (glutamine-hydrolysing): LPA65_09705; lipid II isoglutaminyl synthase (glutamine-hydrolysing): LPA65_09700.
- UDP-N-acetylmuramoyl-L-alanyl-D-glutamate => UDP-N-acetylmuramoyl-L-alanyl-gamma-D-glutamyl-meso-2,6-diaminopimelate. ATP + UDP-N-acetylmuramoyl-L-alanyl-D-glutamate + meso-2,6-Diaminoheptanedioate <=> ADP + Orthophosphate + UDP-N-acetylmuramoyl-L-alanyl-gamma-D-glutamyl-meso-2,6-diaminopimelate (R02788, EC 6.3.2.13). Catalysed by UDP-N-acetylmuramoyl-L-alanyl-D-glutamate--2,6-diaminopimelate ligase: LPA65_03930.
- UDP-N-acetylmuramoyl-L-alanyl-gamma-D-glutamyl-meso-2,6-diaminopimelate + D-Alanyl-D-alanine => UDP-N-acetylmuramoyl-L-alanyl-D-glutamyl-6-carboxy-L-lysyl-D-alanyl-D-alanine. ATP + UDP-N-acetylmuramoyl-L-alanyl-gamma-D-glutamyl-meso-2,6-diaminopimelate + D-Alanyl-D-alanine <=> ADP + Orthophosphate + UDP-N-acetylmuramoyl-L-alanyl-D-glutamyl-6-carboxy-L-lysyl-D-alanyl-D-alanine (R04617, EC 6.3.2.10). Catalysed by UDP-N-acetylmuramoyl-tripeptide--D-alanyl-D-alanine ligase: murF.
- UDP-N-acetylmuramoyl-L-alanyl-D-glutamyl-6-carboxy-L-lysyl-D-alanyl-D-alanine + di-trans,poly-cis-Undecaprenyl phosphate => Undecaprenyl-diphospho-N-acetylmuramoyl-L-alanyl-D-glutamyl-meso-2,6-diaminopimeloyl-D-alanyl-D-alanine. UDP-N-acetylmuramoyl-L-alanyl-D-glutamyl-6-carboxy-L-lysyl-D-alanyl-D-alanine + di-trans,poly-cis-Undecaprenyl phosphate <=> UMP + Undecaprenyl-diphospho-N-acetylmuramoyl-L-alanyl-D-glutamyl-meso-2,6-diaminopimeloyl-D-alanyl-D-alanine (R05630, EC 2.7.8.13). Catalysed by phospho-N-acetylmuramoyl-pentapeptide-transferase: LPA65_08775.
- Undecaprenyl-diphospho-N-acetylmuramoyl-L-alanyl-D-glutamyl-meso-2,6-diaminopimeloyl-D-alanyl-D-alanine => Undecaprenyl-diphospho-N-acetylmuramoyl-(N-acetylglucosamine)-L-alanyl-D-glutamyl-meso-2,6-diaminopimeloyl-D-alanyl-D-alanine. Undecaprenyl-diphospho-N-acetylmuramoyl-L-alanyl-D-glutamyl-meso-2,6-diaminopimeloyl-D-alanyl-D-alanine + UDP-N-acetyl-alpha-D-glucosamine <=> Undecaprenyl-diphospho-N-acetylmuramoyl-(N-acetylglucosamine)-L-alanyl-D-glutamyl-meso-2,6-diaminopimeloyl-D-alanyl-D-alanine + UDP (R05032, EC 2.4.1.227). Catalysed by UDP-N-acetylglucosamine--N-acetylmuramyl-(pentapeptide) pyrophosphoryl-undecaprenol N-acetylglucosamine transferase: LPA65_08765.
- UDP-N-acetyl-3-(1-carboxyvinyl)-D-glucosamine => UDP-N-acetylmuramate. UDP-N-acetylmuramate + NADP+ <=> UDP-N-acetyl-3-(1-carboxyvinyl)-D-glucosamine + NADPH + H+ (R03192, EC 1.3.1.98). Catalysed by UDP-N-acetylmuramate dehydrogenase: murB.
- D-Alanine <=> D-Alanyl-D-alanine. ATP + 2 D-Alanine <=> ADP + Orthophosphate + D-Alanyl-D-alanine (R01150, EC 6.3.2.4). Catalysed by D-alanine-D-alanine ligase: LPA65_09540.
- di-trans,poly-cis-Undecaprenol => di-trans,poly-cis-Undecaprenyl phosphate. ATP + di-trans,poly-cis-Undecaprenol <=> ADP + di-trans,poly-cis-Undecaprenyl phosphate (R05626, EC 2.7.1.66). Catalysed by undecaprenol kinase: LPA65_07870.
- trans,trans-Farnesyl diphosphate => di-trans,poly-cis-Undecaprenyl diphosphate. trans,trans-Farnesyl diphosphate + 8 Isopentenyl diphosphate <=> di-trans,poly-cis-Undecaprenyl diphosphate + 8 Diphosphate (R06447, EC 2.5.1.31). Catalysed by undecaprenyl diphosphate synthase: LPA65_08145.
- di-trans,poly-cis-Undecaprenyl diphosphate => di-trans,poly-cis-Undecaprenyl phosphate. di-trans,poly-cis-Undecaprenyl diphosphate + H2O <=> di-trans,poly-cis-Undecaprenyl phosphate + Orthophosphate (R05627, EC 3.6.1.27). Catalysed by undecaprenyl-diphosphatase: LPA65_14575.

Other genes on the map
- LPA65_07010: penicillin-binding protein [K05366; EC 2.4.99.28, 3.4.16.4]
- LPA65_05625: PBP1A family penicillin-binding protein [K12555; EC 2.4.99.28, 3.4.16.4]
- LPA65_08540: FtsW/RodA/SpoVE family cell cycle protein [K03588; EC 2.4.99.28]
- LPA65_09580: rod shape-determining protein RodA [K05837; EC 2.4.99.28]
- LPA65_08780: penicillin-binding protein [K08724]
- LPA65_06200: penicillin-binding protein 2 [K21465]
- LPA65_05060: D-alanyl-D-alanine carboxypeptidase [K07258; EC 3.4.16.4]
- LPA65_13695: D-alanyl-D-alanine carboxypeptidase [K07258; EC 3.4.16.4]
- LPA65_04050: D-alanyl-D-alanine carboxypeptidase family protein [K07260; EC 3.4.17.14]

The pathway described above: Peptidoglycan biosynthesis - Lactiplantibacillus argentoratensis
KEGG pathway larg00550
Class: Metabolism > Glycan biosynthesis and metabolism

Peptidoglycan is a macromolecule made of long aminosugar strands cross-linked by short peptides. It forms the cell wall in bacteria surrounding the cytoplasmic membrane. The glycan strands are typically comprised of repeating N-acetylglucosamine (GlcNAc) and N-acetylmuramic acid (MurNAc) disaccharides. Each MurNAc is linked to a peptide of three to five amino acid residues. Disaccharide subunits are first assembled on the cytoplasmic side of the bacterial membrane on a polyisoprenoid anchor (lipid I and II). Polymerization of disaccharide subunits by transglycosylases and cross-linking of glycan strands by transpeptidases occur on the other side of the membrane. Bacterial cell wall biosynthesis inhibitors form a major class of antibiotics.
